# Carotenoid biosynthesis - Paenibacillus xylanexedens
KEGG pathway pxl00906
Organism: Paenibacillus xylanexedens (Prokaryotes > Bacteria > Bacilli > Paenibacillus)
Genes are placed on KEGG's reference pathway by orthology. The organism may not use every step.
Class: Metabolism > Metabolism of terpenoids and polyketides

[Staphyloxanthin biosynthesis, bacteria, farnesyl-PP => staphyloxanthin (module M01038, partly present)]
(1) trans,trans-Farnesyl diphosphate => Presqualene diphosphate. 2 trans,trans-Farnesyl diphosphate <=> Diphosphate + Presqualene diphosphate (R00702, EC 2.5.1.96). Catalysed by 4,4'-diapophytoene synthase: BS614_00350.
(2) Presqualene diphosphate => 4,4'-Diapophytoene. Presqualene diphosphate <=> 4,4'-Diapophytoene + Diphosphate (R09793, EC 2.5.1.96). Catalysed by 4,4'-diapophytoene synthase: BS614_00350.
(3) 4,4'-Diapophytoene => 4,4'-Diaponeurosporene. 4,4'-Diapophytoene + 3 FAD <=> 4,4'-Diaponeurosporene + 3 FADH2 (R07653, EC 1.3.8.2). Catalysed by 4,4'-diapophytoene desaturase: BS614_00360.
(4) 4,4'-Diaponeurosporene => 4,4'-Diaponeurosporen-4-al. 4,4'-Diaponeurosporene + 2 Reduced acceptor + 2 Oxygen <=> 4,4'-Diaponeurosporen-4-al + 2 Acceptor + 3 H2O (R09727, EC 1.14.99.44). Catalysed by diapolycopene oxygenase: BS614_00330.
(5) 4,4'-Diaponeurosporen-4-al => 4,4'-Diaponeurosporenic acid. 4,4'-Diaponeurosporen-4-al + Reduced acceptor + Oxygen <=> 4,4'-Diaponeurosporenic acid + Acceptor + H2O (R09728, EC 1.2.99.-). Catalysed by diapolycopene oxygenase: BS614_00330.
(6) 4,4'-Diaponeurosporenic acid => Glucosyl-4,4'-diaponeurosporenoate. Reaction R07655. No gene is listed for this step.
(7) Glucosyl-4,4'-diaponeurosporenoate => Staphyloxanthin. Reaction R07656. No gene is listed for this step.

[Further reactions]
* 15-cis-Phytoene => all-trans-Phytofluene. 15-cis-Phytoene + Acceptor <=> all-trans-Phytofluene + Reduced acceptor (R09692, EC 1.3.99.28, 1.3.99.29, 1.3.99.31). Catalysed by phytoene desaturase: BS614_00355.
* all-trans-Phytofluene => all-trans-zeta-Carotene. all-trans-Phytofluene + Acceptor <=> all-trans-zeta-Carotene + Reduced acceptor (R04787, EC 1.3.99.28, 1.3.99.29, 1.3.99.31). Catalysed by phytoene desaturase: BS614_00355.
* all-trans-zeta-Carotene => all-trans-Neurosporene. all-trans-zeta-Carotene + Reduced acceptor + Oxygen <=> all-trans-Neurosporene + 2 H2O + Acceptor (R04798, EC 1.3.99.26, 1.3.99.28, 1.3.99.31). Catalysed by phytoene desaturase: BS614_00355.
* all-trans-Neurosporene => Lycopene. all-trans-Neurosporene + Reduced acceptor + Oxygen <=> Lycopene + Acceptor + 2 H2O (R04800, EC 1.3.99.26, 1.3.99.31). Catalysed by phytoene desaturase: BS614_00355.
* 4,4'-Diaponeurosporene => 4,4'-Diaponeurosporenic acid. 4,4'-Diaponeurosporene + 3 Reduced acceptor + 3 Oxygen <=> 4,4'-Diaponeurosporenic acid + 3 Acceptor + 4 H2O (R07654). Catalysed by diapolycopene oxygenase: BS614_00330.
* 4,4'-Diaponeurosporene => 4,4'-Diapolycopene. 4,4'-Diaponeurosporene + FAD <=> 4,4'-Diapolycopene + FADH2 (R09746, EC 1.3.8.2). Catalysed by 4,4'-diapophytoene desaturase: BS614_00360.
* 4,4'-Diapolycopene => 4,4'-Diapolycopenedial. 4,4'-Diapolycopene + 4 Reduced acceptor + 4 Oxygen <=> 4,4'-Diapolycopenedial + 4 Acceptor + 6 H2O (R09671, EC 1.14.99.44). Catalysed by diapolycopene oxygenase: BS614_00330.
